Organism: Candidatus Methanoplasma termitum MpT1, genome GCF_000800805.1 (Thermoplasmatota); 14 of 21 orthologous groups of one pathway present.

- SUI1, Translation initiation factor 1 (eIF-1/SUI1) (COG0023): Mpt1_RS04715 (WP_048112667.1, 99 aa)
- Efp, Translation elongation factor P (EF-P)/translation initiation factor 5A (eIF-5A) (COG0231): Mpt1_RS05570 (WP_238603101.1, 122 aa)
- InfA, Translation initiation factor IF-1 (COG0361): Mpt1_RS00515 (WP_048111273.1, 110 aa)
- FusA, Translation elongation factor EF-G, a GTPase (COG0480): Mpt1_RS00145 (WP_048111141.1, 735 aa)
- InfB, Translation initiation factor IF-2, a GTPase (COG0532): Mpt1_RS05645 (WP_048112980.1, 581 aa)
- SUI2, Translation initiation factor 2, alpha subunit (eIF-2alpha) (COG1093): Mpt1_RS05345 (WP_048112893.1, 260 aa)
- GCD2, Translation initiation factor 2B subunit, eIF-2B alpha/beta/delta family (COG1184): Mpt1_RS06315 (WP_082007275.1, 307 aa)
- eRF1, Peptide chain release factor 1 (eRF1) (COG1503): Mpt1_RS04550 (WP_048112604.1, 410 aa)
- GCD7, Translation initiation factor 2, beta subunit (eIF-2beta)/eIF-5 N-terminal domain (COG1601): Mpt1_RS05110 (WP_048112813.1, 210 aa)
- TIF6, Translation initiation factor 6 (eIF-6) (COG1976): Mpt1_RS02340 (WP_048113688.1, 219 aa)
- EFB1, Translation elongation factor EF-1beta (COG2092): Mpt1_RS05825 (WP_048113038.1, 89 aa)
- SelB, Selenocysteine-specific translation elongation factor SelB (COG3276): Mpt1_RS02780 (WP_048111894.1, 320 aa)
- TEF1, Translation elongation factor EF-1alpha (GTPase) (COG5256): Mpt1_RS00150 (WP_048111148.1, 422 aa)
- GCD11, Translation initiation factor 2, gamma subunit (eIF-2gamma, GTPase) (COG5257): Mpt1_RS05635 (WP_048112974.1, 412 aa)
Not found in this genome: TufA (COG0050), Pth (COG0193), PrfA (COG0216), Tsf (COG0264), InfC (COG0290), PrfB (COG1186), PrfC (COG4108)

Pathway or system: Translation factors.
